Arginine biosynthesis in Kineothrix MB12-C1

Genome GCF_030863805.1 (Clostridia); 11 of 12 orthologous groups present.

- ArgJ, Glutamate N-acetyltransferase (ornithine transacetylase) (COG1364; EC 2.3.1.1;EC 2.3.1.35): RBB56_RS14175 (WP_306719619.1, 407 aa)
  L-glutamate + acetyl-CoA = N-acetyl-L-glutamate + CoA + H(+); N(2)-acetyl-L-ornithine + L-glutamate = N-acetyl-L-glutamate + L-ornithine
- ArgB, N-acetylglutamate kinase (COG0548; EC 2.7.2.8): RBB56_RS14180 (WP_306719620.1, 300 aa)
  N-acetyl-L-glutamate + ATP = N-acetyl-L-glutamyl 5-phosphate + ADP
- ArgC, N-acetyl-gamma-glutamylphosphate reductase (COG0002; EC 1.2.1.38): RBB56_RS14165 (WP_306719617.1, 315 aa)
  N-acetyl-L-glutamate 5-semialdehyde + phosphate + NADP(+) = N-acetyl-L-glutamyl 5-phosphate + NADPH + H(+)
- ArgD, Acetylornithine aminotransferase (COG0160; EC 2.6.1.11): RBB56_RS17180 (WP_306720178.1, 389 aa)
  N(2)-acetyl-L-ornithine + 2-oxoglutarate = N-acetyl-L-glutamate 5-semialdehyde + L-glutamate
- ArgD, Acetylornithine aminotransferase (COG4992; EC 2.6.1.11;EC 2.6.1.17): RBB56_RS14185 (WP_306719621.1, 402 aa)
  N(2)-acetyl-L-ornithine + 2-oxoglutarate = N-acetyl-L-glutamate 5-semialdehyde + L-glutamate; N-succinyl-(2S,6S)-2,6-diaminopimelate + 2-oxoglutarate = (S)-2-succinylamino-6-oxoheptanedioate + L-glutamate
- ArgE, Acetylornithine deacetylase (COG0624; EC 3.5.1.16): RBB56_RS10360 (WP_306718842.1, 474 aa)
  N(2)-acetyl-L-ornithine + H2O = L-ornithine + acetate
- CarA, Carbamoylphosphate synthase small subunit (COG0505; EC 6.3.5.5): RBB56_RS02480 (WP_306722070.1, 403 aa)
  hydrogencarbonate + L-glutamine + 2 ATP + H2O = carbamoyl phosphate + L-glutamate + 2 ADP + phosphate + 2 H(+)
- CarB, Carbamoylphosphate synthase large subunit (COG0458; EC 6.3.5.5): RBB56_RS02475 (WP_306720828.1, 1066 aa), RBB56_RS12335 (WP_306719256.1, 327 aa)
  hydrogencarbonate + L-glutamine + 2 ATP + H2O = carbamoyl phosphate + L-glutamate + 2 ADP + phosphate + 2 H(+)
- ArgF, Ornithine carbamoyltransferase (COG0078; EC 2.1.3.3): RBB56_RS05055 (WP_306721304.1, 87 aa), RBB56_RS06715 (WP_306721609.1, 333 aa)
  carbamoyl phosphate + L-ornithine = L-citrulline + phosphate + H(+)
- ArgG, Argininosuccinate synthase (COG0137; EC 6.3.4.5): RBB56_RS14160 (WP_306719616.1, 406 aa)
  L-citrulline + L-aspartate + ATP = 2-(N(omega)-L-arginino)succinate + AMP + diphosphate + H(+)
- ArgH, Argininosuccinate lyase (COG0165; EC 4.3.2.1): RBB56_RS00920 (WP_306722058.1, 463 aa)
  2-(N(omega)-L-arginino)succinate = fumarate + L-arginine
Not found in this genome: ArgA (COG1246)
